One subsystem of EMBL GEMs Bacillus solimangrovi GH2 4, a genome-scale metabolic model of Bacillus solimangrovi GH2 4: 102 reactions and 37 genes.
The model file names no subsystems; reactions are grouped by the subsystem or pathway that their identifiers have in BiGG, VMH, KEGG or MetaCyc, so a group may be only a fragment of its pathway.

1. 3-oxoacyl-[acyl-carrier-protein] reductase (n-C4:0), EC 1.1.1.100
   Acetoacetyl-ACP + H+ + NADPH <=> (3R)-3-Hydroxyacyl-[acyl-carrier protein] + NADP+  (cytosol)
   Genes: WP_069715533.1 or WP_069715756.1 or WP_069716364.1 or WP_069717640.1

2. 3-hydroxyacyl-[acyl-carrier-protein] dehydratase (n-C4:0), EC 4.2.1.58
   (3R)-3-Hydroxyacyl-[acyl-carrier protein] => But-2-enoyl-[acyl-carrier protein] + H2O  (cytosol)

3. Enoyl-[acyl-carrier-protein] reductase (NADH) (n-C4:0), EC 2.3.1.-
   But-2-enoyl-[acyl-carrier protein] + H+ + NADH => Butyryl-ACP (n-C4:0ACP) + NAD+  (cytosol)
   Genes: WP_069716039.1

4. 3-oxoacyl-[acyl-carrier-protein] synthase (n-C6:0), EC 2.3.1.86
   Butyryl-ACP (n-C4:0ACP) + H+ + Malonyl-[acyl-carrier protein] => 3-Oxohexanoyl-[acyl-carrier protein] + Acyl carrier protein + CO2  (cytosol)
   Genes: WP_069715843.1 or WP_083249085.1

5. 3-oxoacyl-[acyl-carrier-protein] reductase (n-C6:0), EC 2.3.1.86
   3-Oxohexanoyl-[acyl-carrier protein] + H+ + NADPH <=> (R)-3-Hydroxyhexanoyl-[acyl-carrier protein] + NADP+  (cytosol)
   Genes: WP_069715533.1 or WP_069715756.1 or WP_069716364.1 or WP_069717640.1

6. 3-hydroxyacyl-[acyl-carrier-protein] dehydratase (n-C6:0), EC 4.2.1.59
   (R)-3-Hydroxyhexanoyl-[acyl-carrier protein] => H2O + Trans-Hex-2-enoyl-[acyl-carrier protein]  (cytosol)

7. Enoyl-[acyl-carrier-protein] reductase (NADH) (n-C6:0), EC 2.3.1.-
   H+ + NADH + Trans-Hex-2-enoyl-[acyl-carrier protein] => Hexanoyl-ACP (n-C6:0ACP) + NAD+  (cytosol)
   Genes: WP_069716039.1

8. 3-oxoacyl-[acyl-carrier-protein] synthase (n-C8:0), EC 2.3.1.86
   H+ + Hexanoyl-ACP (n-C6:0ACP) + Malonyl-[acyl-carrier protein] => 3-Oxooctanoyl-[acyl-carrier protein] + Acyl carrier protein + CO2  (cytosol)
   Genes: WP_069715843.1 or WP_083249085.1

9. 3-oxoacyl-[acyl-carrier-protein] reductase (n-C8:0), EC 2.3.1.86
   3-Oxooctanoyl-[acyl-carrier protein] + H+ + NADPH <=> (R)-3-Hydroxyoctanoyl-[acyl-carrier protein] + NADP+  (cytosol)
   Genes: WP_069715533.1 or WP_069715756.1 or WP_069716364.1 or WP_069717640.1

10. 3-hydroxyacyl-[acyl-carrier-protein] dehydratase (n-C8:0), EC 4.2.1.59
   (R)-3-Hydroxyoctanoyl-[acyl-carrier protein] => H2O + Trans-Oct-2-enoyl-[acyl-carrier protein]  (cytosol)

11. Enoyl-[acyl-carrier-protein] reductase (NADH) (n-C8:0), EC 2.3.1.-
   H+ + NADH + Trans-Oct-2-enoyl-[acyl-carrier protein] => NAD+ + Octanoyl-ACP (n-C8:0ACP)  (cytosol)
   Genes: WP_069716039.1

12. 3-oxoacyl-[acyl-carrier-protein] synthase (n-C10:0), EC 2.3.1.86
   H+ + Malonyl-[acyl-carrier protein] + Octanoyl-ACP (n-C8:0ACP) => 3-Oxodecanoyl-[acyl-carrier protein] + Acyl carrier protein + CO2  (cytosol)
   Genes: WP_069715843.1 or WP_083249085.1

13. 3-oxoacyl-[acyl-carrier-protein] reductase (n-C10:0), EC 2.3.1.86
   3-Oxodecanoyl-[acyl-carrier protein] + H+ + NADPH <=> (R)-3-Hydroxydecanoyl-[acyl-carrier protein] + NADP+  (cytosol)
   Genes: WP_069715533.1 or WP_069715756.1 or WP_069716364.1 or WP_069717640.1

14. 3-hydroxyacyl-[acyl-carrier-protein] dehydratase (n-C10:0), EC 4.2.1.59
   (R)-3-Hydroxydecanoyl-[acyl-carrier protein] => H2O + Trans-Dec-2-enoyl-[acyl-carrier protein]  (cytosol)

15. Enoyl-[acyl-carrier-protein] reductase (NADH) (n-C10:0), EC 2.3.1.-
   H+ + NADH + Trans-Dec-2-enoyl-[acyl-carrier protein] => Decanoyl-ACP (n-C10:0ACP) + NAD+  (cytosol)
   Genes: WP_069716039.1

16. 3-oxoacyl-[acyl-carrier-protein] synthase (n-C12:0), EC 2.3.1.86
   Decanoyl-ACP (n-C10:0ACP) + H+ + Malonyl-[acyl-carrier protein] => 3-Oxododecanoyl-[acyl-carrier protein] + Acyl carrier protein + CO2  (cytosol)
   Genes: WP_069715843.1 or WP_083249085.1

17. 3-oxoacyl-[acyl-carrier-protein] reductase (n-C12:0), EC 2.3.1.86
   3-Oxododecanoyl-[acyl-carrier protein] + H+ + NADPH <=> (R)-3-Hydroxydodecanoyl-[acyl-carrier protein] + NADP+  (cytosol)
   Genes: WP_069715533.1 or WP_069715756.1 or WP_069716364.1 or WP_069717640.1

18. 3-hydroxyacyl-[acyl-carrier-protein] dehydratase (n-C12:0), EC 4.2.1.59
   (R)-3-Hydroxydodecanoyl-[acyl-carrier protein] => H2O + Trans-Dodec-2-enoyl-[acyl-carrier protein]  (cytosol)

19. Enoyl-[acyl-carrier-protein] reductase (NADH) (n-C12:0), EC 2.3.1.-
   H+ + NADH + Trans-Dodec-2-enoyl-[acyl-carrier protein] => Dodecanoyl-ACP (n-C12:0ACP) + NAD+  (cytosol)
   Genes: WP_069716039.1

20. 3-oxoacyl-[acyl-carrier-protein] synthase (n-C14:0), EC 2.3.1.86
   Dodecanoyl-ACP (n-C12:0ACP) + H+ + Malonyl-[acyl-carrier protein] => 3-Oxotetradecanoyl-[acyl-carrier protein] + Acyl carrier protein + CO2  (cytosol)
   Genes: WP_069715843.1 or WP_083249085.1

21. 3-oxoacyl-[acyl-carrier-protein] reductase (n-C14:0), EC 2.3.1.86
   3-Oxotetradecanoyl-[acyl-carrier protein] + H+ + NADPH <=> (R)-3-Hydroxytetradecanoyl-[acyl-carrier protein] + NADP+  (cytosol)
   Genes: WP_069715533.1 or WP_069715756.1 or WP_069716364.1 or WP_069717640.1

22. 3-hydroxyacyl-[acyl-carrier-protein] dehydratase (n-C14:0), EC 4.2.1.59
   (R)-3-Hydroxytetradecanoyl-[acyl-carrier protein] => H2O + Trans-Tetradec-2-enoyl-[acyl-carrier protein]  (cytosol)

23. Enoyl-[acyl-carrier-protein] reductase (NADH) (n-C14:0), EC 2.3.1.-
   H+ + NADH + Trans-Tetradec-2-enoyl-[acyl-carrier protein] => Myristoyl-ACP (n-C14:0ACP) + NAD+  (cytosol)
   Genes: WP_069716039.1

24. 3-oxoacyl-[acyl-carrier-protein] synthase (n-C16:0), EC 2.3.1.86
   H+ + Malonyl-[acyl-carrier protein] + Myristoyl-ACP (n-C14:0ACP) => 3-Oxohexadecanoyl-[acyl-carrier protein] + Acyl carrier protein + CO2  (cytosol)
   Genes: WP_069715843.1 or WP_083249085.1

25. 3-oxoacyl-[acyl-carrier-protein] reductase (n-C16:0), EC 2.3.1.86
   3-Oxohexadecanoyl-[acyl-carrier protein] + H+ + NADPH <=> R-3-hydroxypalmitoyl-[acyl-carrier protein] + NADP+  (cytosol)
   Genes: WP_069715533.1 or WP_069715756.1 or WP_069716364.1 or WP_069717640.1

26. 3-hydroxyacyl-[acyl-carrier-protein] dehydratase (n-C16:0), EC 4.2.1.59
   R-3-hydroxypalmitoyl-[acyl-carrier protein] => H2O + Trans-Hexadec-2-enoyl-[acyl-carrier protein]  (cytosol)

27. Enoyl-[acyl-carrier-protein] reductase (NADH) (n-C16:0), EC 1.3.1.9
   H+ + NADH + Trans-Hexadec-2-enoyl-[acyl-carrier protein] => NAD+ + Palmitoyl-ACP (n-C16:0ACP)  (cytosol)
   Genes: WP_069716039.1

28. 3-oxoacyl-[acyl-carrier-protein] synthase (n-C18:0), EC 2.3.1.41
   H+ + Malonyl-[acyl-carrier protein] + Palmitoyl-ACP (n-C16:0ACP) => 3-Oxooctadecanoyl-[acyl-carrier protein] + Acyl carrier protein + CO2  (cytosol)
   Genes: WP_069715843.1 or WP_083249085.1

29. 3-oxoacyl-[acyl-carrier-protein] reductase (n-C18:0), EC 1.1.1.100
   3-Oxooctadecanoyl-[acyl-carrier protein] + H+ + NADPH <=> (R)-3-Hydroxyoctadecanoyl-[acyl-carrier protein] + NADP+  (cytosol)
   Genes: WP_069715533.1 or WP_069715756.1 or WP_069716364.1 or WP_069717640.1

30. 3-hydroxyacyl-[acyl-carrier-protein] dehydratase (n-C18:0), EC 4.2.1.61
   (R)-3-Hydroxyoctadecanoyl-[acyl-carrier protein] => H2O + Trans-octadec-2-enoyl-[acyl-carrier protein]  (cytosol)

31. Enoyl-[acyl-carrier-protein] reductase (NADH) (n-C18:0), EC 1.3.1.9
   H+ + NADH + Trans-octadec-2-enoyl-[acyl-carrier protein] => NAD+ + Octadecanoyl-ACP (n-C18:0ACP)  (cytosol)
   Genes: WP_069716039.1

32. Acyl-[acyl-carrier-protein] synthetase (n-C14:0), EC 6.2.1.20
   Acyl carrier protein + ATP + Tetradecanoate (n-C14:0) => AMP + Myristoyl-ACP (n-C14:0ACP) + Diphosphate  (cytosol)
   Genes: WP_069717132.1

33. Acyl-[acyl-carrier-protein] synthetase  (n-C14:1), EC 6.2.1.20
   Acyl carrier protein + ATP + Tetradecenoate (n-C14:1) => AMP + Diphosphate + Cis-tetradec-7-enoyl-[acyl-carrier protein] (n-C14:1)  (cytosol)
   Genes: WP_069717132.1

34. 3-oxoacyl-[acyl-carrier-protein] synthase (n-C16:1), EC 2.3.1.41
   H+ + Malonyl-[acyl-carrier protein] + Cis-tetradec-7-enoyl-[acyl-carrier protein] (n-C14:1) => 3-oxo-cis-palm-9-eoyl-[acyl-carrier protein] + Acyl carrier protein + CO2  (cytosol)
   Genes: WP_069715843.1 or WP_083249085.1

35. 3-oxoacyl-[acyl-carrier-protein] reductase (n-C16:1), EC 1.1.1.100
   3-oxo-cis-palm-9-eoyl-[acyl-carrier protein] + H+ + NADPH => (R)-3-hydroxy-cis-palm-9-eoyl-[acyl-carrier protein] + NADP+  (cytosol)
   Genes: WP_069715533.1 or WP_069715756.1 or WP_069716364.1 or WP_069717640.1

36. 3-hydroxyacyl-[acyl-carrier-protein] dehydratase (n-C16:1), EC 4.2.1.61
   (R)-3-hydroxy-cis-palm-9-eoyl-[acyl-carrier protein] => H2O + Trans-3-cis-9-palmitoleoyl-[acyl-carrier protein]  (cytosol)

37. Enoyl-[acyl-carrier-protein] reductase (NADH) (n-C16:1), EC 1.3.1.9
   H+ + NADH + Trans-3-cis-9-palmitoleoyl-[acyl-carrier protein] => Cis-hexadec-9-enoyl-[acyl-carrier protein] (n-C16:1) + NAD+  (cytosol)
   Genes: WP_069716039.1

38. 3-oxoacyl-[acyl-carrier-protein] synthase (n-C18:1), EC 2.3.1.179
   H+ + Cis-hexadec-9-enoyl-[acyl-carrier protein] (n-C16:1) + Malonyl-[acyl-carrier protein] => 3-oxo-cis-vacc-11-enoyl-[acyl-carrier protein] + Acyl carrier protein + CO2  (cytosol)
   Genes: WP_069715843.1 or WP_083249085.1

39. 3-oxoacyl-[acyl-carrier-protein] reductase (n-C18:1), EC 1.1.1.100
   3-oxo-cis-vacc-11-enoyl-[acyl-carrier protein] + H+ + NADPH => (R)-3-hydroxy-cis-vacc-11-enoyl-[acyl-carrier protein] + NADP+  (cytosol)
   Genes: WP_069715533.1 or WP_069715756.1 or WP_069716364.1 or WP_069717640.1

40. 3-hydroxyacyl-[acyl-carrier-protein] dehydratase (n-C18:1), EC 4.2.1.61
   (R)-3-hydroxy-cis-vacc-11-enoyl-[acyl-carrier protein] => H2O + Trans-3-cis-11-vacceoyl-[acyl-carrier protein]  (cytosol)

41. Enoyl-[acyl-carrier-protein] reductase (NADH) (n-C18:1), EC 1.3.1.9
   H+ + NADH + Trans-3-cis-11-vacceoyl-[acyl-carrier protein] => NAD+ + Cis-octadec-11-enoyl-[acyl-carrier protein] (n-C18:1)  (cytosol)
   Genes: WP_069716039.1

42. Acyl-[acyl-carrier-protein] synthetase  (n-C16:0), EC 6.2.1.20
   Acyl carrier protein + ATP + Hexadecanoate (n-C16:0) => AMP + Palmitoyl-ACP (n-C16:0ACP) + Diphosphate  (cytosol)
   Genes: WP_069717132.1

43. Acyl-[acyl-carrier-protein] synthetase  (n-C16:1)
   Acyl carrier protein + ATP + Hexadecenoate (n-C16:1) => AMP + Cis-hexadec-9-enoyl-[acyl-carrier protein] (n-C16:1) + Diphosphate  (cytosol)
   Genes: WP_069717132.1

44. Acyl-[acyl-carrier-protein] synthetase  (n-C18:1)
   Acyl carrier protein + ATP + Octadecenoate (n-C18:1) => AMP + Cis-octadec-11-enoyl-[acyl-carrier protein] (n-C18:1) + Diphosphate  (cytosol)
   Genes: WP_069717132.1

45. Acyl-[acyl-carrier-protein] synthetase  (n-C18:0), EC 6.2.1.20
   Acyl carrier protein + ATP + Octadecanoate (n-C18:0) => AMP + Octadecanoyl-ACP (n-C18:0ACP) + Diphosphate  (cytosol)
   Genes: WP_069717132.1

46. Acyl-[acyl-carrier-protein] synthetase  (n-C12:0), EC 6.2.1.
   Acyl carrier protein + ATP + Dodecanoate (n-C12:0) => AMP + Dodecanoyl-ACP (n-C12:0ACP) + Diphosphate  (cytosol)
   Genes: WP_069717132.1

47. Acyl-[acyl-carrier-protein] synthetase  (n-C10:0), EC 6.2.1.20
   Acyl carrier protein + ATP + Decanoate (n-C10:0) => AMP + Decanoyl-ACP (n-C10:0ACP) + Diphosphate  (cytosol)
   Genes: WP_069717132.1

48. Fatty-acyl-ACP hydrolase, EC 3.1.2.21
   Decanoyl-ACP (n-C10:0ACP) + H2O => Acyl carrier protein + Decanoate (n-C10:0) + H+  (cytosol)

49. Trans-2-decenoyl-ACP isomerase
   Trans-Dec-2-enoyl-[acyl-carrier protein] <=> Cis-dec-3-enoyl-[acyl-carrier protein] (n-C10:1)  (cytosol)

50. 3-oxoacyl-[acyl-carrier-protein] synthase (n-C12:1), EC 2.3.1.41
   Cis-dec-3-enoyl-[acyl-carrier protein] (n-C10:1) + H+ + Malonyl-[acyl-carrier protein] => 3-oxo-cis-dodec-5-enoyl-[acyl-carrier protein] + Acyl carrier protein + CO2  (cytosol)
   Genes: WP_069715843.1 or WP_083249085.1

51. 3-oxoacyl-[acyl-carrier-protein] reductase (n-C12:1), EC 1.1.1.100
   3-oxo-cis-dodec-5-enoyl-[acyl-carrier protein] + H+ + NADPH => (R)-3-hydroxy-cis-dodec-5-enoyl-[acyl-carrier protein] + NADP+  (cytosol)
   Genes: WP_069715533.1 or WP_069715756.1 or WP_069716364.1 or WP_069717640.1

52. 3-hydroxyacyl-[acyl-carrier-protein] dehydratase (n-C12:1), EC 4.2.1.61
   (R)-3-hydroxy-cis-dodec-5-enoyl-[acyl-carrier protein] => H2O + Trans-3-cis-5-dodecenoyl-[acyl-carrier protein]  (cytosol)

53. Enoyl-[acyl-carrier-protein] reductase (NADH) (n-C12:1), EC 1.3.1.9
   H+ + NADH + Trans-3-cis-5-dodecenoyl-[acyl-carrier protein] => Cis-dodec-5-enoyl-[acyl-carrier protein] (n-C12:1) + NAD+  (cytosol)
   Genes: WP_069716039.1

54. 3-oxoacyl-[acyl-carrier-protein] synthase (n-C14:1), EC 2.3.1.41
   Cis-dodec-5-enoyl-[acyl-carrier protein] (n-C12:1) + H+ + Malonyl-[acyl-carrier protein] => 3-oxo-cis-myristol-7-eoyl-[acyl-carrier protein] + Acyl carrier protein + CO2  (cytosol)
   Genes: WP_069715843.1 or WP_083249085.1

55. 3-oxoacyl-[acyl-carrier-protein] reductase (n-C14:1), EC 1.1.1.100
   3-oxo-cis-myristol-7-eoyl-[acyl-carrier protein] + H+ + NADPH => (R)-3-hydroxy-cis-myristol-7-eoyl-[acyl-carrier protein] + NADP+  (cytosol)
   Genes: WP_069715533.1 or WP_069715756.1 or WP_069716364.1 or WP_069717640.1

56. 3-hydroxyacyl-[acyl-carrier-protein] dehydratase (n-C14:1), EC 4.2.1.61
   (R)-3-hydroxy-cis-myristol-7-eoyl-[acyl-carrier protein] => H2O + Trans-3-cis-7-myristoleoyl-[acyl-carrier protein]  (cytosol)

57. Enoyl-[acyl-carrier-protein] reductase (NADH) (n-C14:1), EC 1.3.1.9
   H+ + NADH + Trans-3-cis-7-myristoleoyl-[acyl-carrier protein] => NAD+ + Cis-tetradec-7-enoyl-[acyl-carrier protein] (n-C14:1)  (cytosol)
   Genes: WP_069716039.1

58. D-alanine-D-alanine ligase (reversible), EC 6.3.2.4
   2 D-Alanine + ATP <=> ADP + D-Alanyl-D-alanine + H+ + Phosphate  (cytosol)
   Genes: WP_069716386.1

59. UDP-N-acetylmuramoyl-L-alanyl-D-glutamyl-meso-2,6-diaminopimeloyl-D-alanyl-D-alanine synthetase, EC 6.3.2.10
   D-Alanyl-D-alanine + ATP + UDP-N-acetylmuramoyl-L-alanyl-D-gamma-glutamyl-meso-2,6-diaminopimelate => ADP + H+ + Phosphate + UDP-N-acetylmuramoyl-L-alanyl-D-glutamyl-meso-2,6-diaminopimeloyl-D-alanyl-D-alanine  (cytosol)
   Genes: WP_069718681.1 or WP_083249156.1

60. Phospho-N-acetylmuramoyl-pentapeptide-transferase (meso-2,6-diaminopimelate), EC 2.7.8.13
   Undecaprenyl phosphate + UDP-N-acetylmuramoyl-L-alanyl-D-glutamyl-meso-2,6-diaminopimeloyl-D-alanyl-D-alanine => Undecaprenyl-diphospho-N-acetylmuramoyl-L-alanyl-D-glutamyl-meso-2,6-diaminopimeloyl-D-alanyl-D-alanine + UMP  (cytosol)
   Genes: WP_069718682.1

61. UDP-N-acetylglucosamine-N-acetylmuramyl-(pentapeptide)pyrophosphoryl-undecaprenol N-acetylglucosamine transferase, EC 2.4.1.227
   UDP-N-acetyl-D-glucosamine + Undecaprenyl-diphospho-N-acetylmuramoyl-L-alanyl-D-glutamyl-meso-2,6-diaminopimeloyl-D-alanyl-D-alanine => H+ + Undecaprenyl-diphospho-N-acetylmuramoyl-(N-acetylglucosamine)-L-ala-D-glu-meso-2,6-diaminopimeloyl-D-ala-D-ala + UDP  (cytosol)
   Genes: WP_069718685.1

62. PBP substrate translocator
   Undecaprenyl-diphospho-N-acetylmuramoyl-(N-acetylglucosamine)-L-ala-D-glu-meso-2,6-diaminopimeloyl-D-ala-D-ala [cytosol] <=> Undecaprenyl-diphospho-N-acetylmuramoyl-(N-acetylglucosamine)-L-ala-D-glu-meso-2,6-diaminopimeloyl-D-ala-D-ala [extracellular space]
   Genes: WP_069718688.1

63. Murein polymerizing transglycosylase 2 (three linked units)
   Two linked disacharide pentapeptide murein units (uncrosslinked, middle of chain) + Undecaprenyl-diphospho-N-acetylmuramoyl-(N-acetylglucosamine)-L-ala-D-glu-meso-2,6-diaminopimeloyl-D-ala-D-ala => H+ + Three linked disacharide pentapeptide murein units (uncrosslinked, middle of chain) + Undecaprenyl diphosphate  (extracellular space)
   Genes: WP_069716022.1

64. Murein crosslinking transpeptidase 1A:(A2pm->D-ala) (periplasm)
   Three linked disacharide pentapeptide murein units (uncrosslinked, middle of chain) => 2 D-Alanine + Three disacharide linked murein units (pentapeptide crosslinked tetrapeptide (A2pm->D-ala) tetrapeptide corsslinked tetrapeptide (A2pm->D-ala)) (middle of chain)  (extracellular space)
   Genes: WP_069716022.1

65. Murein D,D-carboxypeptidase (murein5px4px4p) (periplasm), EC 3.4.16.4
   H2O + Three disacharide linked murein units (pentapeptide crosslinked tetrapeptide (A2pm->D-ala) tetrapeptide corsslinked tetrapeptide (A2pm->D-ala)) (middle of chain) => D-Alanine + Three disacharide linked murein units (tetrapeptide crosslinked tetrapeptide (A2pm->D-ala) & tetrapeptide corsslinked tetrapeptide (A2pm->D-ala)) (middle of chain)  (extracellular space)
   Genes: WP_069716495.1

66. Undecaprenyl-diphosphatase (periplasm)
   H2O + Undecaprenyl diphosphate => H+ + Phosphate + Undecaprenyl phosphate  (extracellular space)
   Genes: WP_069718375.1

67. Murein polymerizing transglycosylase
   2 Undecaprenyl-diphospho-N-acetylmuramoyl-(N-acetylglucosamine)-L-ala-D-glu-meso-2,6-diaminopimeloyl-D-ala-D-ala => 2 H+ + Two linked disacharide pentapeptide murein units (uncrosslinked, middle of chain) + 2 Undecaprenyl diphosphate  (extracellular space)
   Genes: WP_069716022.1

68. Murein crosslinking transpeptidase 1A:(A2pm->D-ala) (periplasm)
   Two linked disacharide pentapeptide murein units (uncrosslinked, middle of chain) => D-Alanine + Two disacharide linked murein units, pentapeptide crosslinked tetrapeptide (A2pm->D-ala) (middle of chain)  (extracellular space)
   Genes: WP_069716022.1

69. Murein D,D-carboxypeptidase (murein5px4p) (periplasm), EC 3.4.16.4
   H2O + Two disacharide linked murein units, pentapeptide crosslinked tetrapeptide (A2pm->D-ala) (middle of chain) => D-Alanine + Two disacharide linked murein units, tetrapeptide corsslinked tetrapeptide (A2pm->D-ala) (middle of chain)  (extracellular space)
   Genes: WP_069716495.1

70. Murein crosslinking transpeptidase 1B:(A2pm->A2pm) (periplasm)
   Two linked disacharide pentapeptide murein units (uncrosslinked, middle of chain) => D-Alanyl-D-alanine + Two disacharide linked murein units, pentapeptide corsslinked tripeptide (A2pm->A2pm) (middle of chain)  (extracellular space)
   Genes: WP_069716022.1

71. Murein D,D-carboxypeptidase (murein5p5p) (periplasm), EC 3.4.16.4
   H2O + Two linked disacharide pentapeptide murein units (uncrosslinked, middle of chain) => D-Alanine + Two linked disacharide pentapeptide and tetrapeptide murein units (uncrosslinked, middle of chain)  (extracellular space)
   Genes: WP_069716495.1

72. Murein D,D-carboxypeptidase (murein5p4p) (periplasm), EC 3.4.16.4
   H2O + Two linked disacharide pentapeptide and tetrapeptide murein units (uncrosslinked, middle of chain) => D-Alanine + Two linked disacharide tetrapeptide murein units (uncrosslinked, middle of chain)  (extracellular space)
   Genes: WP_069716495.1

73. Ethanolamine ammonia-lyase, EC 4.3.1.7
   Ethanolamine => Acetaldehyde + Ammonium  (cytosol)

74. Fatty-acid-CoA ligase (decanoate transport via vectoral Co-A coupling)
   ATP [cytosol] + CoA [cytosol] + Decanoate (n-C10:0) [periplasm] + H+ [periplasm] => AMP [cytosol] + Decanoyl-CoA (n-C10:0CoA) [cytosol] + H+ [cytosol] + Diphosphate [cytosol]
   Genes: WP_069715528.1 or WP_069715980.1 or WP_069715983.1

75. Fatty-acid-CoA ligase (dodecanoate transport via vectoral Co-A coupling)
   ATP [cytosol] + CoA [cytosol] + Dodecanoate (n-C12:0) [periplasm] + H+ [periplasm] => AMP [cytosol] + Dodecanoyl-CoA (n-C12:0CoA) [cytosol] + H+ [cytosol] + Diphosphate [cytosol]
   Genes: WP_069715528.1 or WP_069715980.1 or WP_069715983.1

76. Fatty-acid-CoA ligase (tetradecanoate transport via vectoral Co-A coupling)
   ATP [cytosol] + CoA [cytosol] + H+ [periplasm] + Tetradecanoate (n-C14:0) [periplasm] => AMP [cytosol] + H+ [cytosol] + Diphosphate [cytosol] + Tetradecanoyl-CoA (n-C14:0CoA) [cytosol]
   Genes: WP_069715528.1 or WP_069715980.1 or WP_069715983.1

77. Fatty-acid-CoA thioesterase (tetradecanoate), EC 3.1.2.2
   H2O + Tetradecanoyl-CoA (n-C14:0CoA) => CoA + H+ + Tetradecanoate (n-C14:0)  (cytosol)
   Genes: WP_069716730.1

78. Fatty-acid-CoA ligase (tetradecenoate transport via vectoral Co-A coupling)
   ATP [cytosol] + CoA [cytosol] + H+ [periplasm] + Tetradecenoate (n-C14:1) [periplasm] => AMP [cytosol] + H+ [cytosol] + Diphosphate [cytosol] + Tetradecenoyl-CoA (n-C14:1CoA) [cytosol]
   Genes: WP_069715528.1 or WP_069715980.1 or WP_069715983.1

79. Fatty-acid-CoA ligase (hexadecanoate transport via vectoral Co-A coupling)
   ATP [cytosol] + CoA [cytosol] + H+ [periplasm] + Hexadecanoate (n-C16:0) [periplasm] => AMP [cytosol] + H+ [cytosol] + Palmitoyl-CoA (n-C16:0CoA) [cytosol] + Diphosphate [cytosol]
   Genes: WP_069715528.1 or WP_069715980.1 or WP_069715983.1

80. Fatty-acid-CoA thioesterase (hexadecanoate), EC 3.1.2.22
   H2O + Palmitoyl-CoA (n-C16:0CoA) => CoA + H+ + Hexadecanoate (n-C16:0)  (cytosol)
   Genes: WP_069716730.1

81. Fatty-acid-CoA ligase (hexadecenoate transport via vectoral Co-A coupling)
   ATP [cytosol] + CoA [cytosol] + H+ [periplasm] + Hexadecenoate (n-C16:1) [periplasm] => AMP [cytosol] + H+ [cytosol] + Hexadecenoyl-CoA (n-C16:1CoA) [cytosol] + Diphosphate [cytosol]
   Genes: WP_069715528.1 or WP_069715980.1 or WP_069715983.1

82. Fatty-acid-CoA thioesterase (hexadecenoate)
   H2O + Hexadecenoyl-CoA (n-C16:1CoA) => CoA + H+ + Hexadecenoate (n-C16:1)  (cytosol)
   Genes: WP_069716730.1

83. Fatty-acid-CoA ligase (octadecanoate transport via vectoral Co-A coupling)
   ATP [cytosol] + CoA [cytosol] + H+ [periplasm] + Octadecanoate (n-C18:0) [periplasm] => AMP [cytosol] + H+ [cytosol] + Diphosphate [cytosol] + Stearoyl-CoA (n-C18:0CoA) [cytosol]
   Genes: WP_069715528.1 or WP_069715980.1 or WP_069715983.1

84. Fatty-acid-CoA ligase (octadecenoate transport via vectoral Co-A coupling)
   ATP [cytosol] + CoA [cytosol] + H+ [periplasm] + Octadecenoate (n-C18:1) [periplasm] => AMP [cytosol] + H+ [cytosol] + Octadecenoyl-CoA (n-C18:1CoA) [cytosol] + Diphosphate [cytosol]
   Genes: WP_069715528.1 or WP_069715980.1 or WP_069715983.1

85. Fatty-acid-CoA ligase (hexanoate transport via vectoral Co-A coupling)
   ATP [cytosol] + CoA [cytosol] + H+ [periplasm] + Hexanoate (n-C6:0) [periplasm] => AMP [cytosol] + H+ [cytosol] + Hexanoyl-CoA (n-C6:0CoA) [cytosol] + Diphosphate [cytosol]
   Genes: WP_069715528.1 or WP_069715980.1 or WP_069715983.1

86. Fatty-acid-CoA ligase (octanoate transport via vectoral Co-A coupling)
   ATP [cytosol] + CoA [cytosol] + H+ [periplasm] + Octanoate (n-C8:0) [periplasm] => AMP [cytosol] + H+ [cytosol] + Octanoyl-CoA (n-C8:0CoA) [cytosol] + Diphosphate [cytosol]
   Genes: WP_069715528.1 or WP_069715980.1 or WP_069715983.1

87. Glucosamine-1-phosphate N-acetyltransferase, EC 2.3.1.157
   Acetyl-CoA + D-Glucosamine 1-phosphate => N-Acetyl-D-glucosamine 1-phosphate + CoA + H+  (cytosol)
   Genes: WP_069717330.1

88. UDP-N-acetylglucosamine diphosphorylase, EC 2.7.7.23
   N-Acetyl-D-glucosamine 1-phosphate + H+ + UTP => Diphosphate + UDP-N-acetyl-D-glucosamine  (cytosol)
   Genes: WP_069717330.1

89. UDP-N-acetylglucosamine 1-carboxyvinyltransferase, EC 2.5.1.7
   Phosphoenolpyruvate + UDP-N-acetyl-D-glucosamine => Phosphate + UDP-N-acetyl-3-O-(1-carboxyvinyl)-D-glucosamine  (cytosol)
   Genes: WP_069716634.1 or WP_069716693.1

90. UDP-N-acetylenolpyruvoylglucosamine reductase, EC 1.3.1.98
   H+ + NADPH + UDP-N-acetyl-3-O-(1-carboxyvinyl)-D-glucosamine => NADP+ + UDP-N-acetylmuramate  (cytosol)
   Genes: WP_069718686.1

91. UDP-N-acetylmuramoyl-L-alanine synthetase, EC 6.3.2.8
   L-Alanine + ATP + UDP-N-acetylmuramate => ADP + H+ + Phosphate + UDP-N-acetylmuramoyl-L-alanine  (cytosol)
   Genes: WP_069718073.1

92. UDP-N-acetylmuramoyl-L-alanyl-D-glutamate synthetase, EC 6.3.2.9
   ATP + D-Glutamate + UDP-N-acetylmuramoyl-L-alanine => ADP + H+ + Phosphate + UDP-N-acetylmuramoyl-L-alanyl-D-glutamate  (cytosol)
   Genes: WP_069718683.1

93. UDP-N-acetylmuramoyl-L-alanyl-D-glutamyl-meso-2,6-diaminopimelate synthetase, EC 6.3.2.13
   Meso-2,6-Diaminoheptanedioate + ATP + UDP-N-acetylmuramoyl-L-alanyl-D-glutamate => ADP + H+ + Phosphate + UDP-N-acetylmuramoyl-L-alanyl-D-gamma-glutamyl-meso-2,6-diaminopimelate  (cytosol)
   Genes: WP_069716091.1

94. UTP-glucose-1-phosphate uridylyltransferase (irreversible), EC 2.7.7.9
   D-Glucose 1-phosphate + H+ + UTP => Diphosphate + UDPglucose  (cytosol)
   Genes: WP_069716942.1 or WP_069717697.1

95. UDPglucose 6-dehydrogenase, EC 1.1.1.22
   H2O + 2 NAD+ + UDPglucose => 3 H+ + 2 NADH + UDP-D-glucuronate  (cytosol)
   Genes: WP_069716943.1 or WP_069717692.1

96. GDP-mannose phyrophosphatase, EC 3.6.1.21
   GDP-D-mannose + H2O => GMP + 2 H+ + D-Mannose 1-phosphate  (cytosol)

97. Glutamine-fructose-6-phosphate transaminase, EC 2.6.1.16
   D-Fructose 6-phosphate + L-Glutamine => D-Glucosamine 6-phosphate + L-Glutamate  (cytosol)
   Genes: WP_069717391.1

98. Phosphoglucosamine mutase, EC 5.4.2.10
   D-Glucosamine 1-phosphate <=> D-Glucosamine 6-phosphate  (cytosol)
   Genes: WP_069717392.1

99. Glutamate racemase, EC 5.1.1.3
   D-Glutamate <=> L-Glutamate  (cytosol)
   Genes: WP_069716148.1 or WP_069718033.1

100. Murein D,D-carboxypeptidase (murein5p3p) (periplasm), EC 3.4.16.4
   H2O + Two linked disacharide pentapeptide and tripeptide murein units (uncrosslinked, middle of chain) => D-Alanine + Two linked disacharide tetrapeptide and tripeptide murein units (uncrosslinked, middle of chain)  (extracellular space)
   Genes: WP_069716495.1

101. Myo-inositol 1-phosphatase, EC 3.1.3.25
   H2O + 1D-myo-Inositol 1-phosphate => Myo-Inositol + Phosphate  (cytosol)
   Genes: WP_069716093.1

102. Undecaprenyl-diphosphatase
   H2O + Undecaprenyl diphosphate => H+ + Phosphate + Undecaprenyl phosphate  (cytosol)
   Genes: WP_069718375.1

Genes: WP_069715533.1, WP_069715756.1, WP_069716364.1, WP_069717640.1, WP_069715843.1, WP_083249085.1, WP_069717132.1, WP_069716386.1, WP_069716039.1, WP_069716730.1, WP_069715528.1, WP_069715980.1, WP_069715983.1, WP_069717330.1, WP_069716942.1, WP_069717697.1, WP_069717391.1, WP_069716148.1, WP_069718033.1, WP_069716022.1, WP_069716495.1, WP_069716093.1, WP_069718682.1, WP_069717392.1, WP_069716091.1, WP_069718688.1, WP_069716634.1, WP_069716693.1, WP_069718685.1, WP_069718683.1, WP_069718073.1, WP_069718686.1, WP_069718375.1, WP_069716943.1, WP_069717692.1, WP_069718681.1, WP_083249156.1

Subsystem: Cell Envelope Biosynthesis